EMBL GEMs Streptomyces autolyticus CGMCC0516: Oxidative Phosphorylation
Organism: Streptomyces autolyticus CGMCC0516
17 reactions and 29 genes.
The model file names no subsystems; reactions are grouped by the subsystem or pathway that their identifiers have in BiGG, VMH, KEGG or MetaCyc, so a group may be only a fragment of its pathway.

reaction | equation | compartment | EC | gene rule | PMID
Formate dehydrogenase (quinone-8: 2 protons) | Formate [cytosol] + 3 H+ [cytosol] + Ubiquinone-8 [cytosol] -> CO2 [cytosol] + Ubiquinol-8 [cytosol] + 2 H+ [extracellular space] | several | 1.2.2.1 | WP_079259454.1 | -
Glucose dehydrogenase (ubiquinone-8 as acceptor) (periplasm) | Ubiquinone-8 [cytosol] + D-Glucose [periplasm] + H2O [periplasm] -> Ubiquinol-8 [cytosol] + D-Gluconate [periplasm] + H+ [periplasm] | several | - | WP_079259929.1 or WP_087684300.1 | -
L-Lactate dehydrogenase (ubiquinone) | L-Lactate + Ubiquinone-8 -> Pyruvate + Ubiquinol-8 | cytosol | 1.1.2.3 | WP_079258019.1 or (WP_069867482.1 and WP_079259709.1 and WP_079260765.1) | -
Pyruvate oxidase | H2O + Pyruvate + Ubiquinone-8 -> Acetate + CO2 + Ubiquinol-8 | cytosol | - | WP_069867113.1 | -
L-Lactate dehydrogenase (menaquinone) | L-Lactate + Menaquinone 8 -> Menaquinol 8 + Pyruvate | cytosol | 1.1.2.3 | WP_079258019.1 or (WP_069867482.1 and WP_079259709.1 and WP_079260765.1) | -
NADH dehydrogenase (menaquinone-8 & 0 protons) | H+ + Menaquinone 8 + Nicotinamide adenine dinucleotide - reduced -> Menaquinol 8 + Nicotinamide adenine dinucleotide | cytosol | - | WP_087684349.1 | -
NADH dehydrogenase (ubiquinone-8 ) | H+ + Nicotinamide adenine dinucleotide - reduced + Ubiquinone-8 -> Nicotinamide adenine dinucleotide + Ubiquinol-8 | cytosol | - | WP_069872870.1 or WP_087684349.1 | -
NADH dehydrogenase (demethylmenaquinone-8 & 0 protons) | 2-Demethylmenaquinone 8 + H+ + Nicotinamide adenine dinucleotide - reduced -> 2-Demethylmenaquinol 8 + Nicotinamide adenine dinucleotide | cytosol | - | WP_087684349.1 | -
NADPH Quinone Reductase (Ubiquinone-8) | H+ + Nicotinamide adenine dinucleotide phosphate - reduced + Ubiquinone-8 -> Nicotinamide adenine dinucleotide phosphate + Ubiquinol-8 | cytosol | - | WP_079255773.1 or WP_079256327.1 or WP_079258474.1 | -
NADPH Quinone Reductase (Menaquinone-8) | H+ + Menaquinone 8 + Nicotinamide adenine dinucleotide phosphate - reduced -> Menaquinol 8 + Nicotinamide adenine dinucleotide phosphate | cytosol | - | WP_079258474.1 | -
NADPH Quinone Reductase (2-Demethylmenaquinone-8) | 2-Demethylmenaquinone 8 + H+ + Nicotinamide adenine dinucleotide phosphate - reduced -> 2-Demethylmenaquinol 8 + Nicotinamide adenine dinucleotide phosphate | cytosol | - | WP_079258474.1 | -
NAD transhydrogenase | Nicotinamide adenine dinucleotide + Nicotinamide adenine dinucleotide phosphate - reduced -> Nicotinamide adenine dinucleotide - reduced + Nicotinamide adenine dinucleotide phosphate | cytosol | 1.6.1.3 | WP_079260811.1 | -
Nitrite Reductase (NADH) | 5 H+ + 3 Nicotinamide adenine dinucleotide - reduced + Nitrite -> 2 H2O + 3 Nicotinamide adenine dinucleotide + Ammonium | cytosol | 1.7.1.4 | WP_079257539.1 and WP_079257540.1 and WP_079259338.1 | -
QRr | H+ + Nicotinamide adenine dinucleotide phosphate - reduced + Ubiquinone -> Nicotinamide adenine dinucleotide phosphate + Ubiquinol | cytosol | - | WP_079258306.1 | -
Thioredoxin reductase (NADPH) | H+ + Nicotinamide adenine dinucleotide phosphate - reduced + Oxidized thioredoxin -> Nicotinamide adenine dinucleotide phosphate + Reduced thioredoxin | cytosol | 1.8.1.9 | WP_069861215.1 or WP_069866158.1 or WP_079257393.1 or WP_079257394.1 | -
CYO1a | 2 H+ [cytosol] + 2 Ferricytochrome c [cytosol] + Ubiquinol [cytosol] -> 2 H+ [extracellular space] + 2 Ferrocytochrome c C42H53FeN8O6S2 [cytosol] + Ubiquinone [cytosol] | several | - | WP_069863932.1 and WP_069869328.1 and WP_079257310.1 | -
CYO1b | 0.5 O2 + 2 Ferrocytochrome c C42H53FeN8O6S2 -> H2O + 2 Ferricytochrome c | cytosol | - | WP_069869322.1 and WP_069869323.1 and WP_069869327.1 and WP_069869960.1 | -